A KEGG organism pathway
Organism: Gloeobacter morelensis (Prokaryotes > Bacteria > Cyanobacteriota > Gloeobacter)
The steps and any description are KEGG's general ones. This genome's genes are matched to them by orthology.

Reaction sequence 1
Step 1: D-Glucose 1-phosphate => dTDP-glucose. dTTP + D-Glucose 1-phosphate <=> Diphosphate + dTDP-glucose (R02328, EC 2.7.7.24). Catalysed by glucose-1-phosphate thymidylyltransferase: ISF26_02260, rfbA (ISF26_03970).
Step 2: dTDP-glucose => dTDP-4-oxo-6-deoxy-D-glucose. dTDP-glucose <=> dTDP-4-oxo-6-deoxy-D-glucose + H2O (R06513, EC 4.2.1.46). Catalysed by dTDP-glucose 4,6-dehydratase: rfbB (ISF26_02250), rfbB (ISF26_03975).
Step 3: dTDP-4-oxo-6-deoxy-D-glucose <=> dTDP-4-dehydro-beta-L-rhamnose (R06514, EC 5.1.3.13). Catalysed by dTDP-4-dehydrorhamnose 3,5-epimerase: rfbC (ISF26_03965), rfbC (ISF26_10275), rfbC (ISF26_18470).
Step 4: dTDP-4-dehydro-beta-L-rhamnose => dTDP-L-rhamnose. dTDP-L-rhamnose + NADP+ <=> dTDP-4-dehydro-beta-L-rhamnose + NADPH + H+ (R02777, EC 1.1.1.133). Catalysed by dTDP-4-dehydrorhamnose reductase: rfbD (ISF26_02245), ISF26_07460.

Further reactions
- D-Glucose 1-phosphate <=> D-Glucose 6-phosphate (R08639, EC 5.4.2.2). Catalysed by phosphoglucomutase: ISF26_08835.
- 1D-myo-Inositol 3-phosphate => myo-Inositol. 1D-myo-Inositol 3-phosphate + H2O <=> myo-Inositol + Orthophosphate (R01187, EC 3.1.3.25). Catalysed by myo-inositol-1(or 4)-monophosphatase: ISF26_19470.
- D-Glucose => D-Glucose 6-phosphate. ATP + D-Glucose <=> ADP + D-Glucose 6-phosphate (R00299, EC 2.7.1.2). Catalysed by glucokinase: glk (ISF26_01340); glucokinase: ISF26_02900.

Name of this pathway: Streptomycin biosynthesis - Gloeobacter morelensis
KEGG pathway gml00521
Class: Metabolism > Biosynthesis of other secondary metabolites

Modules complete in this genome
- dTDP-L-Rha biosynthesis, Glc-1P => dTDP-L-Rha (M00793)
